# Cog3
Organism: Mus musculus (translated from human by orthology)
Identifier: E9QL65

Regulation collected from pathway and interaction resources:
- Ar (Androgen receptor) regulates transcription of Cog3 [HTRIdb; PMID 20610535]
- Binding partners, no direction known: Cog1 [HINT, HPRD; PMID 11929878, 33961781, 11980916, 15047703]; Cog2 [HINT, HPRD; PMID 11929878, 33961781, 11980916, 15047703]; Nup58 [HuRI, IntAct; PMID 32296183, 32814053]